Sulfur metabolism in Aeromonas bestiarum
Subsystem of Aeromonas_bestiarum_S25_bc25_testmultiplegenomes (TheMEMOLab/SalmonMicrobialGenomeAtlas_SMGA), a genome-scale metabolic model of Aeromonas bestiarum. It holds 3 reactions and 7 genes.
The model file names no subsystems; reactions are grouped by the subsystem or pathway that their identifiers have in BiGG, VMH, KEGG or MetaCyc, so a group may be only a fragment of its pathway.

1. thiosulfate cyanide sulfurtranserase, EC 2.8.1.1
   Thiosulfate + Hydrogen cyanide ⇌ H+ + Sulfite + Thiocyanate  (cytosol)
   Genes: Aeromonas_bestiarum_S25_bc25__testmultiplegenomes.RAST.CDS.4005 or Aeromonas_bestiarum_S25_bc25__testmultiplegenomes.RAST.CDS.193

2. hydrogen sulfide NADP plus oxidoreductase, EC 1.8.1.2, 1.8.2.2
   3 H+ + 3 NADPH + Sulfite → 3 H2O + 3 NADP+ + Hydrogen sulfide  (cytosol)
   Genes: Aeromonas_bestiarum_S25_bc25__testmultiplegenomes.RAST.CDS.3912 and Aeromonas_bestiarum_S25_bc25__testmultiplegenomes.RAST.CDS.3911

3. adenosine 3 5 bisphosphate sulfite oxidized thioredoxin oxidoreductase 3 phosphoadenosine 5 phosphosulfate forming, EC 1.8.4.8
   3'-Phosphoadenylyl sulfate + Reduced thioredoxin → H+ + Adenosine 3',5'-bisphosphate + Sulfite + Oxidized thioredoxin  (cytosol)
   Genes: Aeromonas_bestiarum_S25_bc25__testmultiplegenomes.RAST.CDS.3913 or (Aeromonas_bestiarum_S25_bc25__testmultiplegenomes.RAST.CDS.186 or Aeromonas_bestiarum_S25_bc25__testmultiplegenomes.RAST.CDS.1814)

Genes: Aeromonas_bestiarum_S25_bc25__testmultiplegenomes.RAST.CDS.3912, Aeromonas_bestiarum_S25_bc25__testmultiplegenomes.RAST.CDS.3911, Aeromonas_bestiarum_S25_bc25__testmultiplegenomes.RAST.CDS.4005, Aeromonas_bestiarum_S25_bc25__testmultiplegenomes.RAST.CDS.193, Aeromonas_bestiarum_S25_bc25__testmultiplegenomes.RAST.CDS.3913, Aeromonas_bestiarum_S25_bc25__testmultiplegenomes.RAST.CDS.186, Aeromonas_bestiarum_S25_bc25__testmultiplegenomes.RAST.CDS.1814